# Pyrimidine metabolism - Candida albicans
KEGG pathway cal00240
Organism: Candida albicans (Eukaryotes > Fungi > Ascomycetes > Pichiomycetes)
Projected from a reference pathway through KEGG orthologs, so not all of it need apply to this organism.
Class: Metabolism > Nucleotide metabolism

[De novo pyrimidine biosynthesis, glutamine (+ PRPP) => UMP (module M00051, complete in this genome)]
1) L-Glutamine => Carbamoyl phosphate. 2 ATP + L-Glutamine + HCO3- + H2O <=> 2 ADP + Orthophosphate + L-Glutamate + Carbamoyl phosphate (R00575, EC 6.3.5.5). Catalysed by carbamoyl-phosphate synthase large subunit: CPA2 (CAALFM_CR01330WA); carbamoyl-phosphate synthase small subunit: CPA1 (CAALFM_C401550CA); carbamoyl-phosphate synthase / aspartate carbamoyltransferase: URA2 (CAALFM_CR07050CA).
2) Carbamoyl phosphate => N-Carbamoyl-L-aspartate. Carbamoyl phosphate + L-Aspartate <=> Orthophosphate + N-Carbamoyl-L-aspartate (R01397, EC 2.1.3.2). Catalysed by carbamoyl-phosphate synthase / aspartate carbamoyltransferase: URA2.
3) N-Carbamoyl-L-aspartate <=> (S)-Dihydroorotate. (S)-Dihydroorotate + H2O <=> N-Carbamoyl-L-aspartate (R01993, EC 3.5.2.3). Catalysed by dihydroorotase: URA4 (CAALFM_C500900CA).
4) (S)-Dihydroorotate <=> Orotate. (S)-Dihydroorotate + Quinone <=> Orotate + Hydroquinone (R01868, EC 1.3.5.2). Catalysed by dihydroorotate dehydrogenase: URA1 (CAALFM_C109720WA).
5) Orotate + 5-Phospho-alpha-D-ribose 1-diphosphate <=> Orotidine 5'-phosphate. Orotidine 5'-phosphate + Diphosphate <=> Orotate + 5-Phospho-alpha-D-ribose 1-diphosphate (R01870, EC 2.4.2.10). Catalysed by orotate phosphoribosyltransferase: URA5 (CAALFM_CR01650WA).
6) Orotidine 5'-phosphate => UMP. Orotidine 5'-phosphate <=> UMP + CO2 (R00965, EC 4.1.1.23). Catalysed by orotidine-5'-phosphate decarboxylase: URA3 (CAALFM_C301350CA).

[Pyrimidine deoxyribonucleotide biosynthesis, UDP => dTTP (module M00938, complete in this genome)]
1) UDP => dUDP. dUDP + Thioredoxin disulfide + H2O <=> Thioredoxin + UDP (R02018, EC 1.17.4.1). Catalysed by ribonucleoside-diphosphate reductase subunit M1: RNR1 (CAALFM_C203160CA), RNR3 (CAALFM_CR05570CA); ribonucleoside-diphosphate reductase subunit M2: RNR21 (CAALFM_C203010CA), RNR22 (CAALFM_C207570WA).
2) dUDP <=> dUTP. ATP + dUDP <=> ADP + dUTP (R02331, EC 2.7.4.6). Catalysed by nucleoside-diphosphate kinase: YNK1 (CAALFM_C502890WA).
3) dUTP => dUMP. dUTP + H2O <=> dUMP + Diphosphate (R02100, EC 3.6.1.23). Catalysed by dUTP diphosphatase: DUT1 (CAALFM_C101330CA).
4) dUMP => dTMP. dUMP + 5,10-Methylenetetrahydrofolate <=> Dihydrofolate + dTMP (R02101, EC 2.1.1.45). Catalysed by thymidylate synthase: CDC21 (CAALFM_C205190WA).
5) dTMP => dTDP. ATP + dTMP <=> ADP + dTDP (R02094, EC 2.7.4.9). Catalysed by dTMP kinase: CaO19.1137 (CAALFM_C111790WA).
6) dTDP <=> dTTP. ATP + dTDP <=> ADP + dTTP (R02093, EC 2.7.4.6). Catalysed by nucleoside-diphosphate kinase: YNK1.

[Pyrimidine ribonucleotide biosynthesis, UMP => UDP/UTP,CDP/CTP (module M00052, complete in this genome)]
1) UMP <=> UDP. ATP + UMP <=> ADP + UDP (R00158, EC 2.7.4.14). Catalysed by UMP-CMP kinase: URA6 (CAALFM_C104420CA).
2) UDP <=> UTP. ATP + UDP <=> ADP + UTP (R00156, EC 2.7.4.6). Catalysed by nucleoside-diphosphate kinase: YNK1.
3) UTP => CTP. ATP + UTP + Ammonia <=> ADP + Orthophosphate + CTP (R00571, EC 6.3.4.2). Catalysed by CTP synthase: URA7 (CAALFM_C504570CA). Alternatively: ATP + UTP + L-Glutamine + H2O <=> ADP + Orthophosphate + CTP + L-Glutamate (R00573, EC 6.3.4.2). Catalysed by CTP synthase: URA7.
4) CTP <=> CDP. ATP + CDP <=> ADP + CTP (R00570, EC 2.7.4.6). Catalysed by nucleoside-diphosphate kinase: YNK1.

[Deoxyribonucleotide biosynthesis, ADP/GDP/CDP/UDP => dATP/dGTP/dCTP/dUTP (module M00053, complete in this genome)]
1) ADP => dADP. dADP + Thioredoxin disulfide + H2O <=> Thioredoxin + ADP (R02017, EC 1.17.4.1). Catalysed by ribonucleoside-diphosphate reductase subunit M1: RNR1, RNR3; ribonucleoside-diphosphate reductase subunit M2: RNR21, RNR22.
2) dADP => dATP. ATP + dADP <=> ADP + dATP (R01137, EC 2.7.4.6). Catalysed by nucleoside-diphosphate kinase: YNK1.
3) New starting compound: GDP => dGDP. dGDP + Thioredoxin disulfide + H2O <=> GDP + Thioredoxin (R02019, EC 1.17.4.1). Catalysed by ribonucleoside-diphosphate reductase subunit M1: RNR1, RNR3; ribonucleoside-diphosphate reductase subunit M2: RNR21, RNR22.
4) dGDP => dGTP. ATP + dGDP <=> ADP + dGTP (R01857, EC 2.7.4.6). Catalysed by nucleoside-diphosphate kinase: YNK1.
5) New starting compound: CDP => dCDP. dCDP + Thioredoxin disulfide + H2O <=> Thioredoxin + CDP (R02024, EC 1.17.4.1). Catalysed by ribonucleoside-diphosphate reductase subunit M1: RNR1, RNR3; ribonucleoside-diphosphate reductase subunit M2: RNR21, RNR22.
6) dCDP <=> dCTP. ATP + dCDP <=> ADP + dCTP (R02326, EC 2.7.4.6). Catalysed by nucleoside-diphosphate kinase: YNK1.
7) New starting compound: UDP => dUDP. Reaction R02018 (RNR1, RNR3, RNR21, RNR22), as in step 1 of module M00938.
8) dUDP <=> dUTP. Reaction R02331 (YNK1), as in step 2 of module M00938.

[Further reactions]
- 3-Oxopropanoate => 3-Hydroxypropanoate. 3-Hydroxypropanoate + NADP+ <=> 3-Oxopropanoate + NADPH + H+ (R09289, EC 1.1.1.-). Catalysed by 3-hydroxy acid dehydrogenase / malonic semialdehyde reductase: CaO19.4633 (CAALFM_C401510WA).
- Uracil => UMP. UMP + Diphosphate <=> Uracil + 5-Phospho-alpha-D-ribose 1-diphosphate (R00966, EC 2.4.2.9). Catalysed by uracil phosphoribosyltransferase: FUR1 (CAALFM_C503390CA).
- UMP => Uridine. UMP + H2O <=> Uridine + Orthophosphate (R00963, EC 3.1.3.5). Catalysed by 5'/3'-nucleotidase: PHO100 (CAALFM_C107430WA).
- Uridine => UMP. ATP + Uridine <=> ADP + UMP (R00964, EC 2.7.1.48). Catalysed by uridine kinase: CaO19.2487 (CAALFM_C105650WA), URK1 (CAALFM_C304220CA).
- Uracil <=> Pseudouridine 5'-phosphate. Uracil + D-Ribose 5-phosphate <=> Pseudouridine 5'-phosphate + H2O (R01055, EC 4.2.1.70). Catalysed by pseudouridylate synthase: CaO19.6185 (CAALFM_C307910WA); pseudouridylate synthase / pseudouridine kinase: CAALFM_C307920WA.
- Uridine => UMP. UTP + Uridine <=> UDP + UMP (R00967). Catalysed by uridine kinase: CaO19.2487, URK1.
- Uridine => UMP. GTP + Uridine <=> GDP + UMP (R00968, EC 2.7.1.48). Catalysed by uridine kinase: CaO19.2487, URK1.
- Uridine => UMP. ITP + Uridine <=> IDP + UMP (R00970). Catalysed by uridine kinase: CaO19.2487, URK1.
- Uridine => Uracil. Uridine + H2O <=> Uracil + D-Ribose (R01080, EC 3.2.2.3). Catalysed by uridine nucleosidase: CaO19.1888 (CAALFM_C207430CA).
- Uridine => UMP. dGTP + Uridine <=> dGDP + UMP (R01880). Catalysed by uridine kinase: CaO19.2487, URK1.
- Uridine => UMP. dTTP + Uridine <=> dTDP + UMP (R02097). Catalysed by uridine kinase: CaO19.2487, URK1.
- Uridine => UMP. dCTP + Uridine <=> dCDP + UMP (R02327). Catalysed by uridine kinase: CaO19.2487, URK1.
- Uridine => UMP. dUTP + Uridine <=> dUDP + UMP (R02332). Catalysed by uridine kinase: CaO19.2487, URK1.
- UDP => UMP. UDP + H2O <=> UMP + Orthophosphate (R00155, EC 3.6.1.5). Catalysed by Golgi apyrase: CaO19.2915 (CAALFM_C406230CA).
- dUMP => dUDP. ATP + dUMP <=> ADP + dUDP (R02098, EC 2.7.4.9). Catalysed by dTMP kinase: CaO19.1137.
- dUMP => Deoxyuridine. dUMP + H2O <=> Deoxyuridine + Orthophosphate (R02102, EC 3.1.3.5, 3.1.3.89). Catalysed by 5'/3'-nucleotidase: PHO100; 5'-deoxynucleotidase: CaO19.2864 (CAALFM_CR03020CA).
- dTMP => Thymidine. dTMP + H2O <=> Thymidine + Orthophosphate (R01569, EC 3.1.3.5, 3.1.3.89). Catalysed by 5'/3'-nucleotidase: PHO100; 5'-deoxynucleotidase: CaO19.2864.
- dTDP => dTMP. dTDP + H2O <=> dTMP + Orthophosphate (R02092, EC 3.6.1.5). Catalysed by Golgi apyrase: CaO19.2915.
- dTTP => dTDP. dTTP + H2O <=> dTDP + Orthophosphate (R02095, EC 3.6.1.5). Catalysed by Golgi apyrase: CaO19.2915.
- dTTP => dTMP. dTTP + H2O <=> dTMP + Diphosphate (R11323, EC 3.6.1.-). Catalysed by nucleoside triphosphate pyrophosphatase: CaO19.7051 (CAALFM_C700680WA).
- UTP => UDP. UTP + H2O <=> UDP + Orthophosphate (R00159, EC 3.6.1.5). Catalysed by Golgi apyrase: CaO19.2915.
- UTP => UMP. UTP + H2O <=> UMP + Diphosphate (R00662, EC 3.6.1.-). Catalysed by nucleoside triphosphate pyrophosphatase: CaO19.7051.
- CTP => CMP. CTP + H2O <=> CMP + Diphosphate (R00515, EC 3.6.1.-). Catalysed by nucleoside triphosphate pyrophosphatase: CaO19.7051.
- Cytosine => Uracil. Cytosine + H2O <=> Uracil + Ammonia (R00974, EC 3.5.4.1). Catalysed by cytosine/creatinine deaminase: FCA1 (CAALFM_C600620WA).
- Cytidine => CMP. ATP + Cytidine <=> ADP + CMP (R00513, EC 2.7.1.48). Catalysed by uridine kinase: CaO19.2487, URK1.
- CMP => Cytidine. CMP + H2O <=> Cytidine + Orthophosphate (R00511, EC 3.1.3.5). Catalysed by 5'/3'-nucleotidase: PHO100.
- Cytidine => CMP. UTP + Cytidine <=> UDP + CMP (R00516). Catalysed by uridine kinase: CaO19.2487, URK1.
- CMP <=> CDP. ATP + CMP <=> ADP + CDP (R00512, EC 2.7.4.14). Catalysed by UMP-CMP kinase: URA6.
- CDP => CMP. CDP + H2O <=> CMP + Orthophosphate (R00514, EC 3.6.1.5). Catalysed by Golgi apyrase: CaO19.2915.
- dCMP => dUMP. dCMP + H2O <=> dUMP + Ammonia (R01663, EC 3.5.4.12). Catalysed by dCMP deaminase: CaO19.7243 (CAALFM_C114310WA).
- dCMP => Deoxycytidine. dCMP + H2O <=> Deoxycytidine + Orthophosphate (R01664, EC 3.1.3.5, 3.1.3.89). Catalysed by 5'/3'-nucleotidase: PHO100; 5'-deoxynucleotidase: CaO19.2864.
- dCMP <=> dCDP. ATP + dCMP <=> ADP + dCDP (R01665, EC 2.7.4.14). Catalysed by UMP-CMP kinase: URA6.
- 2'-Deoxy-5-hydroxymethylcytidine-5'-diphosphate => 2'-Deoxy-5-hydroxymethylcytidine-5'-triphosphate. 2'-Deoxy-5-hydroxymethylcytidine-5'-diphosphate + ATP <=> 2'-Deoxy-5-hydroxymethylcytidine-5'-triphosphate + ADP (R00139, EC 2.7.4.6). Catalysed by nucleoside-diphosphate kinase: YNK1.
- Deoxycytidine => Deoxyuridine. Deoxycytidine + H2O <=> Deoxyuridine + Ammonia (R02485, EC 3.5.4.5). Catalysed by cytidine deaminase: CAALFM_C406860CA.
- Cytidine => CMP. GTP + Cytidine <=> GDP + CMP (R00517, EC 2.7.1.48). Catalysed by uridine kinase: CaO19.2487, URK1.
- Cytidine => CMP. dATP + Cytidine <=> dADP + CMP (R01548). Catalysed by uridine kinase: CaO19.2487, URK1.
- Cytidine => Uridine. Cytidine + H2O <=> Uridine + Ammonia (R01878, EC 3.5.4.5). Catalysed by cytidine deaminase: CAALFM_C406860CA.
- Cytidine => CMP. dGTP + Cytidine <=> dGDP + CMP (R02091). Catalysed by uridine kinase: CaO19.2487, URK1.
- Cytidine => CMP. dCTP + Cytidine <=> dCDP + CMP (R02371). Catalysed by uridine kinase: CaO19.2487, URK1.
- Cytidine => CMP. dUTP + Cytidine <=> dUDP + CMP (R02372). Catalysed by uridine kinase: CaO19.2487, URK1.
- CTP => CDP. CTP + H2O <=> CDP + Orthophosphate (R00569, EC 3.6.1.5). Catalysed by Golgi apyrase: CaO19.2915.
- 5-Methylcytosine => Thymine. 5-Methylcytosine + H2O <=> Thymine + Ammonia (R01411, EC 3.5.4.1). Catalysed by cytosine/creatinine deaminase: FCA1.
- Pseudouridine => Pseudouridine 5'-phosphate. ATP + Pseudouridine <=> ADP + Pseudouridine 5'-phosphate (R03315, EC 2.7.1.83). Catalysed by pseudouridylate synthase / pseudouridine kinase: CAALFM_C307920WA.
- 3'-UMP => Uridine. 3'-UMP + H2O <=> Uridine + Orthophosphate (R01877, EC 3.1.3.6). Catalysed by 5'/3'-nucleotidase: PHO100.
- 3'-CMP => Cytidine. 3'-CMP + H2O <=> Cytidine + Orthophosphate (R02370, EC 3.1.3.6). Catalysed by 5'/3'-nucleotidase: PHO100.

[Compounds on the reference map, across all species]
UDP; DNA; RNA; CMP; CTP; L-Glutamine; UTP; Urea; beta-Alanine; UMP; Uracil; CDP; 5-Phospho-alpha-D-ribose 1-diphosphate; Carbamoyl phosphate; Thymine; Thymidine; 3-Oxopropanoate; dCMP; Orotate; Uridine; (S)-Dihydroorotate; dTDP; dTMP; dUMP; Cytosine; Malonate; 5,6-Dihydrouracil; N-Carbamoyl-L-aspartate; dCTP; dTTP; dUTP; Cytidine; Deoxyuridine; 2-Deoxy-D-ribose 1-phosphate; dCDP; Barbiturate; Deoxycytidine; 3',5'-Cyclic CMP; 3-Hydroxypropanoate; Orotidine 5'-phosphate; Pseudouridine 5'-phosphate; (R)-3-Amino-2-methylpropanoate; dUDP; 3'-UMP; Carbamate; Pseudouridine; Methylmalonate; 2',3'-Cyclic CMP; 2',3'-Cyclic UMP; 5-Methylcytosine; 3-Ureidopropionate; 5-Hydroxymethyldeoxycytidylate; 5-Methylbarbiturate; 3'-CMP; P1,P4-Bis(5'-uridyl) tetraphosphate; 2'-Deoxy-5-hydroxymethylcytidine-5'-diphosphate; 2'-Deoxy-5-hydroxymethylcytidine-5'-triphosphate; 3-Oxo-3-ureidopropanoate; (Z)-3-Ureidoacrylate peracid; (Z)-3-Peroxyaminoacrylate; Aminoacrylate; Ureidoacrylate; 3-Oxo-3-ureidoisobutyrate; (R)-5,6-Dihydrothymine; (R)-3-Ureidoisobutyrate; 3',5'-Cyclic UMP

[Modules complete in this genome]
- De novo pyrimidine biosynthesis, glutamine (+ PRPP) => UMP (M00051)
- Pyrimidine ribonucleotide biosynthesis, UMP => UDP/UTP,CDP/CTP (M00052)
- Deoxyribonucleotide biosynthesis, ADP/GDP/CDP/UDP => dATP/dGTP/dCTP/dUTP (M00053)
- Pyrimidine deoxyribonucleotide biosynthesis, UDP => dTTP (M00938)

[Related pathways]
- Pentose phosphate pathway; Arginine biosynthesis; Alanine, aspartate and glutamate metabolism; Valine, leucine and isoleucine degradation; beta-Alanine metabolism
